L-arginine biosynthesis in Egibacter rhizosphaerae

Class: Amino-acid biosynthesis. Proteins placed by automatic annotation (unreviewed entries).

Sub-pathway: N(2)-acetyl-L-ornithine from L-glutamate
Step 1 of 4: amino-acid N-acetyltransferase (EC 2.3.1.1); glutamate N-acetyltransferase (EC 2.3.1.35). Genes: argJ (ER308_19665, A0A411YK30)
  L-glutamate + acetyl-CoA = N-acetyl-L-glutamate + CoA + H(+) [RHEA:24292]
  N(2)-acetyl-L-ornithine + L-glutamate = N-acetyl-L-glutamate + L-ornithine [RHEA:15349]
Step 2 of 4: acetylglutamate kinase (EC 2.7.2.8). Genes: argB (ER308_19670, A0A411YLS8)
  N-acetyl-L-glutamate + ATP = N-acetyl-L-glutamyl 5-phosphate + ADP [RHEA:14629]
Step 3 of 4: N-acetyl-gamma-glutamyl-phosphate reductase (EC 1.2.1.38). Genes: argC (ER308_19660, A0A411YK58)
  N-acetyl-L-glutamate 5-semialdehyde + phosphate + NADP(+) = N-acetyl-L-glutamyl 5-phosphate + NADPH + H(+) [RHEA:21588]
Step 4 of 4: acetylornithine transaminase (EC 2.6.1.11). Genes: argD (ER308_19675, A0A411YK29)
  N(2)-acetyl-L-ornithine + 2-oxoglutarate = N-acetyl-L-glutamate 5-semialdehyde + L-glutamate [RHEA:18049]

Sub-pathway: carbamoyl phosphate from bicarbonate
Step 1 of 1: carbamoyl-phosphate synthase (glutamine-hydrolyzing) (EC 6.3.5.5). Genes: carA (ER308_19490, A0A411YK24)
  hydrogencarbonate + L-glutamine + 2 ATP + H2O = carbamoyl phosphate + L-glutamate + 2 ADP + phosphate + 2 H(+) [RHEA:18633]
  L-glutamine + H2O = L-glutamate + NH4(+) [RHEA:15889]
Step 1 of 1: carbamoyl-phosphate synthase (glutamine-hydrolyzing) (EC 6.3.5.5); carbamoyl-phosphate synthase (ammonia) (EC 6.3.4.16). Genes: carB (ER308_19495, A0A411YK03)
  hydrogencarbonate + L-glutamine + 2 ATP + H2O = carbamoyl phosphate + L-glutamate + 2 ADP + phosphate + 2 H(+) [RHEA:18633]
  hydrogencarbonate + NH4(+) + 2 ATP = carbamoyl phosphate + 2 ADP + phosphate + 2 H(+) [RHEA:18029]

Sub-pathway: L-arginine from L-ornithine and carbamoyl phosphate
Step 2 of 3: argininosuccinate synthase (EC 6.3.4.5). Genes: argG (ER308_19690, A0A411YK41)
  L-citrulline + L-aspartate + ATP = 2-(N(omega)-L-arginino)succinate + AMP + diphosphate + H(+) [RHEA:10932]
Step 3 of 3: argininosuccinate lyase (EC 4.3.2.1). Genes: argH (ER308_19695, A0A411YK59)
  2-(N(omega)-L-arginino)succinate = fumarate + L-arginine [RHEA:24020]

Not placed at a step:
Other members. Genes: argR (ER308_19685, A0A411YK62)
